Organism: Cellulophaga algicola DSM 14237. Proteins placed by automatic annotation (unreviewed entries).

Member: ribonucleoside-diphosphate reductase (EC 1.17.4.1). Genes: Celal_1738 (E6XCQ0)
  a 2'-deoxyribonucleoside 5'-diphosphate + [thioredoxin]-disulfide + H2O = a ribonucleoside 5'-diphosphate + [thioredoxin]-dithiol [RHEA:23252]
Other members. Genes: Celal_3216 (E6X4Z5), Celal_1737 (E6XCP9)

Pathway: DNA replication (genetic information processing) in Cellulophaga algicola DSM 14237.
